Organism: Mus musculus (translated from human by orthology)

Regulation collected from pathway and interaction resources:
1. Foxp3 (Forkhead box protein P3) regulates transcription of [this gene product] [HTRIdb; PMID 20554955]

Target: Gask1a
Identifier: Q3UY90
Protein name: Golgi-associated kinase 1A